23S rRNA modification in Candidatus Saccharibacteria bacterium RAAC3 TM7 1

Genome GCA_000503915.1 (Other_Bacteria); 1 of 12 orthologous groups present.

- RluA, 23S rRNA- or tRNA-specific pseudouridine synthase RluA (COG0564; EC 5.4.99.28;EC 5.4.99.29): RAAC3_TM7C00001G0759 (AHB42599.1, 275 aa)
  uridine(32) in tRNA = pseudouridine(32) in tRNA; uridine(746) in 23S rRNA = pseudouridine(746) in 23S rRNA
Not found in this genome: RlmE (COG0293), RlmF (COG3129), RlmH (COG1576), RlmJ (COG2961), RlmK (COG1092), RlmL (COG0116), RlmM (COG2933), RlmN (COG0820), RlhA (COG0826), MrnC (COG1939), YhaM (COG3481)
